Pentose and glucuronate interconversions - Pseudalkalibacillus nanhaiensis
KEGG pathway pnh00040
Organism: Pseudalkalibacillus nanhaiensis (Prokaryotes > Bacteria > Bacilli > Pseudalkalibacillus)
Genes are placed on KEGG's reference pathway by orthology. The organism may not use every step.
Only part of this genome's gene assignments is listed here.
Class: Metabolism > Carbohydrate metabolism

Reactions
  D-Glucose 1-phosphate => UDP-glucose. UTP + D-Glucose 1-phosphate <=> Diphosphate + UDP-glucose (R00289, EC 2.7.7.9). Catalysed by UTP--glucose-1-phosphate uridylyltransferase: galU (V1497_09215), galU (V1497_17135).
  D-Ribulose 5-phosphate <=> D-Xylulose 5-phosphate (R01529, EC 5.1.3.1). Catalysed by ribulose-phosphate 3-epimerase: rpe (V1497_08045).
